DNA damage response > DNA damage sensing and signalling > DNA damage checkpoint activation > 9-1-1 complex recruiting factor (RAD17)
Solanum tuberosum, MapMan bin assignment (PLAZA 5.0)

Identifier: 14.1.3.3
Parent bin: DNA damage response > DNA damage sensing and signalling > DNA damage checkpoint activation

Genes assigned to this bin (1):
- LOC102598005 (cell cycle checkpoint protein RAD17)
